Organism: Mus musculus (translated from human by orthology)

Regulation collected from pathway and interaction resources:
- Myc (Myc proto-oncogene protein) activates [this gene product] [SPIKE; PMID 17093053]
- Signalling regulators without a cited paper, each acts on [this gene product]: Atm [SPIKE]
- Ar (Androgen receptor) induces transcription of [this gene product] [DoRothEA-A, HOCOMOCO, HTRIdb, TFactS, DoRothEA confidence A; PMID 11867260, 20610535]
- Foxp3 (Forkhead box protein P3) regulates transcription of [this gene product] [HTRIdb; PMID 20554955]
- Binding partners, no direction known: Nkrf [HINT, HuRI, IntAct; PMID 29021621, 32179686, 32296183]; Rbm10 [HINT, IntAct, Lit-BM-17; PMID 29021621, 22365833]; Rbm10 [HINT, IntAct, Lit-BM-17; PMID 29021621, 22365833]; Rbm17 [HINT, HuRI, IntAct, Lit-BM-17; PMID 29021621, 35271311, 22365833, 25416956, 32296183]; Rbm5 [HINT, IntAct, Lit-BM-17; PMID 22569250, 24304693, 22365833]; Sugp1 [HINT, Lit-BM-17; PMID 36459648, 22365833]; Tfip11 [BioGRID, HINT; PMID 27798625, 24304693, 29021621]; Wbp4 [HINT, SPIKE; PMID 16055720, 28838205]; Ywhab [HPRD, SPIKE; PMID 15324660]; Ywhag [HPRD, SPIKE; PMID 15324660]; Zgpat [HINT, HuRI, IntAct; PMID 19644445, 26871637, 28878014, 25416956, 32296183]

Target: Dhx15
Identifier: O35286
Protein name: ATP-dependent RNA helicase DHX15